Glycolysis in Pseudoscardovia suis

Class: Carbohydrate degradation. Proteins placed by automatic annotation (unreviewed entries).

Sub-pathway: D-glyceraldehyde 3-phosphate and glycerone phosphate from D-glucose
Step 2 of 4: glucose-6-phosphate isomerase (EC 5.3.1.9). Genes: pgi (PSSU_0952, A0A261EWU2)
  alpha-D-glucose 6-phosphate = beta-D-fructose 6-phosphate [RHEA:11816]
Step 4 of 4: fructose-bisphosphate aldolase (EC 4.1.2.13). Genes: PSSU_0895 (A0A261EXW4)
  beta-D-fructose 1,6-bisphosphate = D-glyceraldehyde 3-phosphate + dihydroxyacetone phosphate [RHEA:14729]

Sub-pathway: D-glyceraldehyde 3-phosphate from glycerone phosphate
Step 1 of 1: triose-phosphate isomerase (EC 5.3.1.1). Genes: tpiA (PSSU_1391, A0A261ERT0)
  D-glyceraldehyde 3-phosphate = dihydroxyacetone phosphate [RHEA:18585]

Sub-pathway: pyruvate from D-glyceraldehyde 3-phosphate
Step 2 of 5: phosphoglycerate kinase (EC 2.7.2.3). Genes: pgk (PSSU_1390, A0A261ESC5)
  (2R)-3-phosphoglycerate + ATP = (2R)-3-phospho-glyceroyl phosphate + ADP [RHEA:14801]
Step 3 of 5: phosphoglycerate mutase (2,3-diphosphoglycerate-dependent) (EC 5.4.2.11); phosphoglycerate mutase (2,3-diphosphoglycerate-independent) (EC 5.4.2.12). Genes: gpmA (PSSU_1065, A0A261EWB3)
  (2R)-2-phosphoglycerate = (2R)-3-phosphoglycerate [RHEA:15901]
Step 4 of 5: phosphopyruvate hydratase (EC 4.2.1.11). Genes: eno (PSSU_0725, A0A261EYI5)
  (2R)-2-phosphoglycerate = phosphoenolpyruvate + H2O [RHEA:10164]
Step 5 of 5: pyruvate kinase (EC 2.7.1.40). Genes: PSSU_0686 (A0A261EYI2)
  pyruvate + ATP = phosphoenolpyruvate + ADP + H(+) [RHEA:18157]
